DUMP biosynthesis in Cryptococcus deneoformans JEC21

Class: Pyrimidine metabolism. Proteins placed by automatic annotation (unreviewed entries).

Sub-pathway: dUMP from dCTP (dUTP route)
Step 2 of 2: dUTP diphosphatase (EC 3.6.1.23). Genes: CNM01430 (Q5K7S5), CNH03300 (Q5KD50)
  dUTP + H2O = dUMP + diphosphate + H(+) [RHEA:10248]
